Organism: Arabidopsis thaliana
Source: MapMan bin assignment (PLAZA 5.0)

Calnexin/calreticulin chaperone system (9):
AT1G27520, AT5G07340, AT5G43710, CNX1, CRT1a, CRT1b, CRT3, EBS1, MNS3

BiP chaperone system (10):
- AT1G11660 (heat shock protein 70 (Hsp 70) family protein)
- AT1G61770 (Chaperone DnaJ-domain superfamily protein)
- AT3G51980 (ARM repeat superfamily protein)
- AT4G16660 (heat shock protein 70 (Hsp 70) family protein)
- ATERDJ3A (DNAJ heat shock N-terminal domain-containing protein)
- ATERDJ3B (DNAJ heat shock family protein)
- Hsp70-15 (Heat shock protein 70 (Hsp 70) family protein)
- HSP91 (heat shock protein 91)
- P58IPK (DnaJ P58IPK-like protein)
- SDF2 (stromal cell-derived factor 2-like protein precursor)

MapMan bin: Protein homeostasis > protein quality control > ER Quality Control (ERQC) machinery
Identifier: 19.1.1
Parent bin: Protein homeostasis > protein quality control
Child terms with annotated genes: Protein homeostasis > protein quality control > ER Quality Control (ERQC) machinery > calnexin/calreticulin chaperone system (9); Protein homeostasis > protein quality control > ER Quality Control (ERQC) machinery > BiP chaperone system (10)
